Tyrosine metabolism - Desulfosarcina widdelii
KEGG pathway dwd00350
Organism: Desulfosarcina widdelii (Prokaryotes > Bacteria > Thermodesulfobacteriota > Desulfosarcina)
Derived from the reference map by orthology, which does not show that the pathway is active here.
Class: Metabolism > Amino acid metabolism

[Reactions]
  L-Tyrosine <=> 3-(4-Hydroxyphenyl)pyruvate. L-Tyrosine + 2-Oxoglutarate <=> 3-(4-Hydroxyphenyl)pyruvate + L-Glutamate (R00734, EC 2.6.1.1, 2.6.1.9). Catalysed by aspartate aminotransferase: aspC (DSCW_36920); histidinol-phosphate aminotransferase: hisC2 (DSCW_12420); aspartate aminotransferase: DSCW_45130.
  Tyramine => 4-Hydroxyphenylacetaldehyde. Tyramine + H2O + Oxygen <=> 4-Hydroxyphenylacetaldehyde + Ammonia + Hydrogen peroxide (R02382, EC 1.4.3.4). Catalysed by monoamine oxidase: DSCW_42690.
  3-(4-Hydroxyphenyl)pyruvate <=> 2-Hydroxy-3-(4-hydroxyphenyl)propenoate (R03342, EC 5.3.2.1). Catalysed by phenylpyruvate tautomerase: DSCW_22500.
  Succinate semialdehyde => Succinate. Succinate semialdehyde + NAD+ + H2O <=> Succinate + NADH + H+ (R00713, EC 1.2.1.16). Catalysed by succinate-semialdehyde dehydrogenase / glutarate-semialdehyde dehydrogenase: gabD (DSCW_40650), davD (DSCW_59180).
  Succinate semialdehyde => Succinate. Succinate semialdehyde + NADP+ + H2O <=> Succinate + NADPH + H+ (R00714, EC 1.2.1.16, 1.2.1.79). Catalysed by succinate-semialdehyde dehydrogenase / glutarate-semialdehyde dehydrogenase: gabD, davD.
  Dopamine => 3,4-Dihydroxyphenylacetaldehyde. Dopamine + H2O + Oxygen <=> 3,4-Dihydroxyphenylacetaldehyde + Ammonia + Hydrogen peroxide (R04300, EC 1.4.3.4). Catalysed by monoamine oxidase: DSCW_42690.
  3-Methoxytyramine => 3-Methoxy-4-hydroxyphenylacetaldehyde. 3-Methoxytyramine + H2O + Oxygen <=> 3-Methoxy-4-hydroxyphenylacetaldehyde + Hydrogen peroxide + Ammonia (R04890, EC 1.4.3.4). Catalysed by monoamine oxidase: DSCW_42690.
  L-Noradrenaline => 3,4-Dihydroxymandelaldehyde. L-Noradrenaline + H2O + Oxygen <=> 3,4-Dihydroxymandelaldehyde + Ammonia + Hydrogen peroxide (R02532, EC 1.4.3.4). Catalysed by monoamine oxidase: DSCW_42690.
  L-Normetanephrine => 3-Methoxy-4-hydroxyphenylglycolaldehyde. L-Normetanephrine + H2O + Oxygen <=> 3-Methoxy-4-hydroxyphenylglycolaldehyde + Ammonia + Hydrogen peroxide (R04893, EC 1.4.3.4). Catalysed by monoamine oxidase: DSCW_42690.
  L-Adrenaline => 3,4-Dihydroxymandelaldehyde. L-Adrenaline + H2O + Oxygen <=> 3,4-Dihydroxymandelaldehyde + Methylamine + Hydrogen peroxide (R02919, EC 1.4.3.4). Catalysed by monoamine oxidase: DSCW_42690.
  L-Metanephrine => 3-Methoxy-4-hydroxyphenylglycolaldehyde. L-Metanephrine + H2O + Oxygen <=> 3-Methoxy-4-hydroxyphenylglycolaldehyde + Hydrogen peroxide + Methylamine (R04894, EC 1.4.3.4). Catalysed by monoamine oxidase: DSCW_42690.
  3,4-Dihydroxyphenylethyleneglycol <=> 3,4-Dihydroxymandelaldehyde. 3,4-Dihydroxyphenylethyleneglycol + NAD+ <=> 3,4-Dihydroxymandelaldehyde + NADH + H+ (R04880, EC 1.1.1.1). Catalysed by alcohol dehydrogenase, propanol-preferring: DSCW_49980.
